Pyridoxal 5'-phosphate salvage in Acinetobacter haemolyticus CIP 64.3 = MTCC 9819

Class: Cofactor metabolism. Proteins placed by automatic annotation (unreviewed entries).

Sub-pathway: pyridoxal 5'-phosphate from pyridoxine 5'-phosphate
Step 1 of 1: pyridoxal 5'-phosphate synthase (EC 1.4.3.5). Genes: pdxH (F927_00817, N9FBY2)
  pyridoxine 5'-phosphate + O2 = pyridoxal 5'-phosphate + H2O2 [RHEA:15149]
  pyridoxamine 5'-phosphate + O2 + H2O = pyridoxal 5'-phosphate + H2O2 + NH4(+) [RHEA:15817]
